A KEGG organism pathway
Organism: Marivirga salinarum (Prokaryotes > Bacteria > Bacteroidota > Marivirga)
The steps and any description are KEGG's general ones. This genome's genes are matched to them by orthology.
Only part of this genome's gene assignments is listed here.

## Genes
- rplA (QYS49_11015): large subunit ribosomal protein L1 [K02863]
- rplJ (QYS49_11020): large subunit ribosomal protein L10 [K02864]
- rplK (QYS49_11010): large subunit ribosomal protein L11 [K02867]
- rplN (QYS49_11115): large subunit ribosomal protein L14 [K02874]
- rplO (QYS49_11160): large subunit ribosomal protein L15 [K02876]
- rplP (QYS49_11100): large subunit ribosomal protein L16 [K02878]
- rplQ (QYS49_39615): large subunit ribosomal protein L17 [K02879]
- rplR (QYS49_11145): large subunit ribosomal protein L18 [K02881]
- rplT (QYS49_20255): large subunit ribosomal protein L20 [K02887]
- rplU (QYS49_09770): large subunit ribosomal protein L21 [K02888]
- rplV (QYS49_11090): large subunit ribosomal protein L22 [K02890]
- rplW (QYS49_11075): large subunit ribosomal protein L23 [K02892]
- rplX (QYS49_11120): large subunit ribosomal protein L24 [K02895]
- rpmA (QYS49_09765): large subunit ribosomal protein L27 [K02899]
- rpmB (QYS49_08335): large subunit ribosomal protein L28 [K02902]
- rpmC (QYS49_11105): large subunit ribosomal protein L29 [K02904]
- rplC (QYS49_11065): large subunit ribosomal protein L3 [K02906]
- rpmD (QYS49_11155): large subunit ribosomal protein L30 [K02907]
- rpmF (QYS49_12120): large subunit ribosomal protein L32 [K02911]
- rpmG (QYS49_08330): large subunit ribosomal protein L33 [K02913]
- rpmH (QYS49_10490): large subunit ribosomal protein L34 [K02914]
- rpmI (QYS49_20250): large subunit ribosomal protein L35 [K02916]
- ykgO (QYS49_39620): large subunit ribosomal protein L36 [K02919]
- rplE (QYS49_11125): large subunit ribosomal protein L5 [K02931]
- rplL (QYS49_11025): large subunit ribosomal protein L7/L12 [K02935]
- rplI (QYS49_22485): large subunit ribosomal protein L9 [K02939]
- rpsA (QYS49_17545): small subunit ribosomal protein S1 [K02945]
- rpsK (QYS49_11185): small subunit ribosomal protein S11 [K02948]
- rpsL (QYS49_11045): small subunit ribosomal protein S12 [K02950]
- rpsM (QYS49_11180): small subunit ribosomal protein S13 [K02952]
- rpsN (QYS49_11130): small subunit ribosomal protein S14 [K02954]
- rpsO (QYS49_20655): small subunit ribosomal protein S15 [K02956]
- QYS49_00130: 30S ribosomal protein S16 [K02959]
- rpsQ (QYS49_11110): small subunit ribosomal protein S17 [K02961]
- rpsR (QYS49_22480): small subunit ribosomal protein S18 [K02963]
- rpsS (QYS49_11085): small subunit ribosomal protein S19 [K02965]
- rpsB (QYS49_28320): small subunit ribosomal protein S2 [K02967]
- rpsU (QYS49_04510): small subunit ribosomal protein S21 [K02970]
- rpsC (QYS49_11095): small subunit ribosomal protein S3 [K02982]
- rpsD (QYS49_11190): small subunit ribosomal protein S4 [K02986]
- rpsE (QYS49_11150): small subunit ribosomal protein S5 [K02988]
- rpsF (QYS49_22475): small subunit ribosomal protein S6 [K02990]
- rpsG (QYS49_11050): small subunit ribosomal protein S7 [K02992]
- rpsH (QYS49_11135): small subunit ribosomal protein S8 [K02994]
- rpsI (QYS49_28315): small subunit ribosomal protein S9 [K02996]

This pathway is Ribosome - Marivirga salinarum.
KEGG pathway msaa03010
Class: Genetic Information Processing > Translation
